Target: Trappc10
Organism: Mus musculus (translated from human by orthology)
Identifier: Q3TLI0
Protein name: Trafficking protein particle complex subunit 10

Regulation collected from pathway and interaction resources:
1. Ar (Androgen receptor) regulates transcription of Trappc10 [HTRIdb; PMID 20610535]
2. Foxp3 (Forkhead box protein P3) regulates transcription of Trappc10 [HTRIdb; PMID 20554955]
3. Binding partners, no direction known: Trappc2l [HINT, Lit-BM-17; PMID 21525244, 33961781]